Sulfur metabolism - Numenius arquata (Eurasian curlew)
KEGG pathway narq00920
Organism: Numenius arquata (Eurasian curlew) (Eukaryotes > Animals > Birds > other Neoaves)
Derived from the reference map by orthology, which does not show that the pathway is active here.
Only part of this genome's gene assignments is listed here.
Class: Metabolism > Energy metabolism

Sulfur is an essential element for life and the metabolism of organic sulfur compounds plays an important role in the global sulfur cycle. Sulfur occurs in various oxidation states ranging from +6 in sulfate to -2 in sulfide (H2S). Sulfate reduction can occur in both an energy consuming assimilatory pathway and an energy producing dissimilatory pathway. The assimilatory pathway, which is found in a wide range of organisms, produces reduced sulfur compounds for the biosynthesis of S-containing amino acids and does not lead to direct excretion of sulfide. In the dissimilatory pathway, which is restricted to obligatory anaerobic bacterial and archaeal lineages, sulfate (or sulfur) is the terminal electron acceptor of the respiratory chain producing large quantities of inorganic sulfide. Both pathways start from the activation of sulfate by reaction with ATP to form adenylyl sulfate (APS). In the assimilatory pathway APS is converted to 3'-phosphoadenylyl sulfate (PAPS) and then reduced to sulfite, and sulfite is further reduced to sulfide by the assimilatory sulfite reductase. In the dissimilatory pathway APS is directly reduced to sulfite, and sulfite is further reduced to sulfide by the dissimilatory sulfite reductase. The capacity for oxidation of sulfur is quite widespread among bacteria and archaea, comprising phototrophs and chemolithoautotrophs. The SOX (sulfur-oxidation) system is a well-known sulfur oxidation pathway and is found in both photosynthetic and non-photosynthetic sulfur-oxidizing bacteria. Green sulfur bacteria and purple sulfur bacteria carry out anoxygenic photosynthesis with reduced sulfur compounds such as sulfide and elemental sulfur, as well as thiosulfate (in some species with the SOX system), as the electron donor for photoautotrophic growth. In some chemolithoautotrophic sulfur oxidizers (such as Thiobacillus denitrificans), it has been suggested that dissimilatory sulfur reduction enzymes operate in the reverse direction, forming a sulfur oxidation pathway from sulfite to APS and then to sulfate.

Reactions
  3'-Phosphoadenylyl sulfate => Adenylyl sulfate. 3'-Phosphoadenylyl sulfate + H2O <=> Adenylyl sulfate + Orthophosphate (R00508, EC 3.1.3.7). Catalysed by 3'(2'), 5'-bisphosphate nucleotidase: BPNT1 (141479182); Golgi-resident PAP phosphatase: BPNT2 (141463850).
  Hydrogen sulfide => S-Sulfanylglutathione. Hydrogen sulfide + Glutathione + Quinone <=> S-Sulfanylglutathione + Hydroquinone (R11929, EC 1.8.5.8). Catalysed by eukaryotic sulfide quinone oxidoreductase: SQOR (141470386).
  Thiosulfate => Sulfite. Thiosulfate + Cyanide ion <=> Sulfite + Thiocyanate (R01931, EC 2.8.1.1). Catalysed by thiosulfate/3-mercaptopyruvate sulfurtransferase: 141462495, TST (141462496).
